Pathway: Steroid degradation - Olleya sp. Bg11-27
KEGG pathway oll00984
Organism: Olleya sp. Bg11-27 (Prokaryotes > Bacteria > Bacteroidota > Olleya)
The steps and any description are KEGG's general ones. This genome's genes are matched to them by orthology.
Class: Metabolism > Xenobiotics biodegradation and metabolism

[Reactions]
3-[(3aS,4S,5R,7aS)-5-Hydroxy-7a-methyl-1-oxooctahydro-1H-inden-4-yl]-3-oxopropanoyl-CoA => Acetyl-CoA + (3aS,4S,5R,7aS)-5-Hydroxy-7a-methyl-1-oxooctahydro-1H-indene-4-carboxyl-CoA. 3-[(3aS,4S,5R,7aS)-5-Hydroxy-7a-methyl-1-oxooctahydro-1H-inden-4-yl]-3-oxopropanoyl-CoA + CoA <=> (3aS,4S,5R,7aS)-5-Hydroxy-7a-methyl-1-oxooctahydro-1H-indene-4-carboxyl-CoA + Acetyl-CoA (R13479, EC 2.3.1.16). Catalysed by acetyl-CoA acyltransferase: CW732_16590.
9-Carboxy-6-methyl-3,7-dioxononanoyl-CoA => Acetyl-CoA + 7-Carboxy-4-methyl-5-oxoheptanoyl-CoA. 9-Carboxy-6-methyl-3,7-dioxononanoyl-CoA + CoA <=> 7-Carboxy-4-methyl-5-oxoheptanoyl-CoA + Acetyl-CoA (R13483, EC 2.3.1.16). Catalysed by acetyl-CoA acyltransferase: CW732_16590.
3,24-Dioxocholest-4-en-26-oyl-CoA => Propanoyl-CoA + 3-Oxochol-4-en-24-oyl-CoA. 3,24-Dioxocholest-4-en-26-oyl-CoA + CoA <=> 3-Oxochol-4-en-24-oyl-CoA + Propanoyl-CoA (R13467, EC 2.3.1.16). Catalysed by acetyl-CoA acyltransferase: CW732_16590.
3,22-Dioxochol-4-en-24-oyl-CoA => Acetyl-CoA + 3-Oxopregnene-20-carboxyl-CoA. 3,22-Dioxochol-4-en-24-oyl-CoA + CoA <=> 3-Oxopregnene-20-carboxyl-CoA + Acetyl-CoA (R13471, EC 2.3.1.16). Catalysed by acetyl-CoA acyltransferase: CW732_16590.
